5-aminoimidazole ribonucleotide biosynthesis II

Organism: Zea mays CML322
Source: MaizeGDB_E2P2_CML322 E2P2 pathway table (computationally predicted pathway/genome database)

Identifier: PWY-6122
Pathway class: 5-Aminoimidazole Ribonucleotide Biosynthesis
Evidence in the reference record: experimental

Reactions in order:
1. 5-phospho-α-D-ribose 1-diphosphate + L-glutamine + H2O => 5-phospho-β-D-ribosylamine + diphosphate + L-glutamate (EC 2.4.2.14; PRPPAMIDOTRANS-RXN)
   enzyme: amidophosphoribosyltransferase, encoded by Zm00025ab151660, Zm00025ab284900, Zm00025ab299770, Zm00025ab300560, Zm00025ab361890, Zm00025ab403670
2. 5-phospho-β-D-ribosylamine + ATP + glycine => H+ + ADP + phosphate + N1-(5-phospho-β-D-ribosyl)glycinamide (EC 6.3.4.13; GLYRIBONUCSYN-RXN)
   enzyme: phosphoribosylamine--glycine ligase, encoded by Zm00025ab305390, Zm00025ab355110
3. N1-(5-phospho-β-D-ribosyl)glycinamide + formate + ATP => H+ + N2-formyl-N1-(5-phospho-β-D-ribosyl)glycinamide + ADP + phosphate (EC 6.3.1.21; GARTRANSFORMYL2-RXN)
   no enzyme is linked to this step in the database
4. ATP + N2-formyl-N1-(5-phospho-β-D-ribosyl)glycinamide + L-glutamine + H2O => H+ + L-glutamate + ADP + phosphate + 2-(formamido)-N1-(5-phospho-β-D-ribosyl)acetamidine (EC 6.3.5.3; FGAMSYN-RXN)
   enzyme: phosphoribosylformylglycinamidine synthase, encoded by Zm00025ab056740, Zm00025ab069440
5. ATP + 2-(formamido)-N1-(5-phospho-β-D-ribosyl)acetamidine => H+ + ADP + phosphate + 5-amino-1-(5-phospho-β-D-ribosyl)imidazole (EC 6.3.3.1; AIRS-RXN)
   enzyme: phosphoribosylformylglycinamidine cyclo-ligase, encoded by Zm00025ab118650, Zm00025ab295270, Zm00025ab363520

Genes (13): Zm00025ab151660, Zm00025ab284900, Zm00025ab299770, Zm00025ab300560, Zm00025ab361890, Zm00025ab403670, Zm00025ab305390, Zm00025ab355110, Zm00025ab056740, Zm00025ab069440, Zm00025ab118650, Zm00025ab295270, Zm00025ab363520
